MapMan bin: DNA damage response > mismatch repair (MMR) > MSH2-x mismatch repair heterodimer components > component MSH2
Species: Beta vulgaris
Database: MapMan bin assignment (PLAZA 5.0)
Identifier: 14.7.1.1
Parent bin: DNA damage response > mismatch repair (MMR) > MSH2-x mismatch repair heterodimer components

Genes assigned to this bin (1):
- EL10Ac5g11250
